C.cajan_04816 targets
Cajanus cajan, PlantRegMap

Method: promoter scan with the factor's binding motif, no further support

Genes with the motif in their promoter (401):
C.cajan_37008, C.cajan_01457, C.cajan_09764, C.cajan_27783, C.cajan_00902, C.cajan_37853, C.cajan_28366, C.cajan_05521, C.cajan_32675, C.cajan_40801, C.cajan_30037, C.cajan_16343, C.cajan_29172, C.cajan_32368, C.cajan_40128, C.cajan_29992, C.cajan_26444, C.cajan_27107, C.cajan_27395, C.cajan_43964, C.cajan_19008, C.cajan_12661, C.cajan_01748, C.cajan_12647, C.cajan_41757,
C.cajan_26390, C.cajan_40500, C.cajan_31859, C.cajan_23258, C.cajan_19895, C.cajan_27194, C.cajan_33657, C.cajan_37903, C.cajan_35896, C.cajan_28367, C.cajan_39289, C.cajan_23892, C.cajan_32620, C.cajan_10647, C.cajan_11383, C.cajan_45038, C.cajan_07476, C.cajan_13027, C.cajan_43911, C.cajan_36753, C.cajan_45773, C.cajan_35207, C.cajan_16649, C.cajan_16348, C.cajan_16049,
C.cajan_38757, C.cajan_12467, C.cajan_12424, C.cajan_14181, C.cajan_47348, C.cajan_36004, C.cajan_14388, C.cajan_09480, C.cajan_42646, C.cajan_25870, C.cajan_34803, C.cajan_27976, C.cajan_42811, C.cajan_23442, C.cajan_44857, C.cajan_13379, C.cajan_16329, C.cajan_39256, C.cajan_29088, C.cajan_37752, C.cajan_04009, C.cajan_25513, C.cajan_19121, C.cajan_29264, C.cajan_36740,
C.cajan_35670, C.cajan_43262, C.cajan_27466, C.cajan_41412, C.cajan_38379, C.cajan_29473, C.cajan_11711, C.cajan_03023, C.cajan_20989, C.cajan_07612, C.cajan_02951, C.cajan_44359, C.cajan_01929, C.cajan_08438, C.cajan_32375, C.cajan_08509, C.cajan_00638, C.cajan_29226, C.cajan_21577, C.cajan_02501, C.cajan_36924, C.cajan_29270, C.cajan_46031, C.cajan_10023, C.cajan_22381,
C.cajan_13806, C.cajan_05598, C.cajan_25998, C.cajan_03600, C.cajan_09351, C.cajan_33212, C.cajan_14208, C.cajan_31240, C.cajan_09441, C.cajan_36762, C.cajan_36896, C.cajan_32868, C.cajan_06858, C.cajan_22103, C.cajan_34940, C.cajan_13264, C.cajan_04008, C.cajan_33568, C.cajan_12005, C.cajan_15533, C.cajan_42284, C.cajan_23836, C.cajan_06993, C.cajan_41576, C.cajan_20484,
C.cajan_45066, C.cajan_35284, C.cajan_07861, C.cajan_41003, C.cajan_19529, C.cajan_29684, C.cajan_10293, C.cajan_13190, C.cajan_38391, C.cajan_20669, C.cajan_30039, C.cajan_41752, C.cajan_21973, C.cajan_13141, C.cajan_10018, C.cajan_09829, C.cajan_00462, C.cajan_42748, C.cajan_14652, C.cajan_45467, C.cajan_24211, C.cajan_16100, C.cajan_14347, C.cajan_21387, C.cajan_30049,
C.cajan_22936, C.cajan_18451, C.cajan_43573, C.cajan_34794, C.cajan_33476, C.cajan_16868, C.cajan_16874, C.cajan_46938, C.cajan_42323, C.cajan_20676, C.cajan_44098, C.cajan_03321, C.cajan_41558, C.cajan_40273, C.cajan_35170, C.cajan_05076, C.cajan_33646, C.cajan_17718, C.cajan_27024, C.cajan_07524, C.cajan_11941, C.cajan_38040, C.cajan_21334, C.cajan_45843, C.cajan_46645,
C.cajan_02460, C.cajan_20789, C.cajan_21716, C.cajan_13815, C.cajan_35840, C.cajan_41088, C.cajan_24727, C.cajan_00030, C.cajan_39525, C.cajan_03636, C.cajan_18963, C.cajan_10800, C.cajan_41158, C.cajan_42896, C.cajan_44649, C.cajan_22407, C.cajan_37811, C.cajan_36259, C.cajan_26888, C.cajan_39604, C.cajan_39669, C.cajan_30623, C.cajan_25178, C.cajan_02582, C.cajan_00447,
C.cajan_25652, C.cajan_32212, C.cajan_11056, C.cajan_13796, C.cajan_09996, C.cajan_09982, C.cajan_02351, C.cajan_41401, C.cajan_37753, C.cajan_39295, C.cajan_47738, C.cajan_08169, C.cajan_10451, C.cajan_07372, C.cajan_11408, C.cajan_45968, C.cajan_26253, C.cajan_08834, C.cajan_00951, C.cajan_23088, C.cajan_15603, C.cajan_09399, C.cajan_42678, C.cajan_05685, C.cajan_41282,
C.cajan_07780, C.cajan_41253, C.cajan_34867, C.cajan_23185, C.cajan_38084, C.cajan_21310, C.cajan_04443, C.cajan_03067, C.cajan_22626, C.cajan_18396, C.cajan_08659, C.cajan_08046, C.cajan_43919, C.cajan_31947, C.cajan_35208, C.cajan_12995, C.cajan_00463, C.cajan_18088, C.cajan_30952, C.cajan_28605, C.cajan_12992, C.cajan_03100, C.cajan_01978, C.cajan_41449, C.cajan_27451,
C.cajan_25965, C.cajan_32893, C.cajan_29991, C.cajan_48573, C.cajan_25039, C.cajan_05769, C.cajan_29510, C.cajan_32276, C.cajan_35777, C.cajan_35718, C.cajan_46257, C.cajan_29959, C.cajan_17252, C.cajan_08511, C.cajan_24132, C.cajan_18992, C.cajan_26684, C.cajan_13261, C.cajan_34843, C.cajan_01754, C.cajan_44882, C.cajan_25205, C.cajan_23884, C.cajan_48315, C.cajan_06026,
C.cajan_43748, C.cajan_29399, C.cajan_02229, C.cajan_13391, C.cajan_29940, C.cajan_02637, C.cajan_37444, C.cajan_27441, C.cajan_12494, C.cajan_43809, C.cajan_42051, C.cajan_18250, C.cajan_33733, C.cajan_09906, C.cajan_37271, C.cajan_40444, C.cajan_39176, C.cajan_00469, C.cajan_34834, C.cajan_48181, C.cajan_28075, C.cajan_00738, C.cajan_47587, C.cajan_06755, C.cajan_06745,
C.cajan_39293, C.cajan_43816, C.cajan_24829, C.cajan_10057, C.cajan_34612, C.cajan_24114, C.cajan_46164, C.cajan_35024, C.cajan_40057, C.cajan_22713, C.cajan_04444, C.cajan_19423, C.cajan_16472, C.cajan_45287, C.cajan_04470, C.cajan_43389, C.cajan_20717, C.cajan_31354, C.cajan_06664, C.cajan_12814, C.cajan_02411, C.cajan_36851, C.cajan_02950, C.cajan_45821, C.cajan_12764,
C.cajan_18979, C.cajan_18921, C.cajan_02852, C.cajan_43031, C.cajan_15339, C.cajan_39658, C.cajan_35846, C.cajan_36007, C.cajan_23199, C.cajan_16514, C.cajan_40509, C.cajan_38133, C.cajan_43955, C.cajan_30048, C.cajan_29342, C.cajan_43927, C.cajan_27760, C.cajan_22987, C.cajan_19297, C.cajan_25855, C.cajan_25854, C.cajan_22917, C.cajan_05727, C.cajan_17609, C.cajan_35862,
C.cajan_24119, C.cajan_12715, C.cajan_05801, C.cajan_13258, C.cajan_05848, C.cajan_17602, C.cajan_03633, C.cajan_38663, C.cajan_00159, C.cajan_26186, C.cajan_36046, C.cajan_34862, C.cajan_02429, C.cajan_16284, C.cajan_29592, C.cajan_17097, C.cajan_46921, C.cajan_36681, C.cajan_41455, C.cajan_08713, C.cajan_25162, C.cajan_11287, C.cajan_32188, C.cajan_37699, C.cajan_27471,
C.cajan_04910, C.cajan_24610, C.cajan_18586, C.cajan_47122, C.cajan_20155, C.cajan_05191, C.cajan_40498, C.cajan_22413, C.cajan_01804, C.cajan_35884, C.cajan_44158, C.cajan_31600, C.cajan_12387, C.cajan_33553, C.cajan_24137, C.cajan_15750, C.cajan_42816, C.cajan_06127, C.cajan_30511, C.cajan_43926, C.cajan_01104, C.cajan_22795, C.cajan_21943, C.cajan_15744, C.cajan_26227,
C.cajan_47745
